Tyrosine metabolism in Bordetella hinzii F582
Subsystem of AGORA2 Bordetella hinzii F582, a genome-scale metabolic model of Bordetella hinzii F582, version 2.01. It holds 5 reactions and 12 genes.

- 2,4-Dihydroxyhept-2-enedioate -> Pyruvate + Succinic semialdehyde in the cytosol. 2,4-dihydroxyhept-2-ene-1,7-dioic acid aldolase (EC 4.1.2.52), encoded by Bordetella_hinzii_F582__.RAST.CDS.805.
- NAD+ + Prephenate -> 3-(4-hydroxyphenyl)pyruvate + CO2 + NADH in the cytosol. prephenate dehydrogenase (EC 1.3.1.12), encoded by Bordetella_hinzii_F582__.RAST.CDS.3062.
- 3-(4-hydroxyphenyl)pyruvate + O2 -> CO2 + homogentisate in the cytosol. 4-Hydroxyphenylpyruvate:Oxygen Oxidoreductase (EC 1.13.11.27), encoded by Bordetella_hinzii_F582__.RAST.CDS.3933.
- 2-Oxoglutarate + L-tyrosine <-> 3-(4-hydroxyphenyl)pyruvate + L-glutamate in the cytosol. Tyrosine Transaminase (EC 2.6.1.1, 2.6.1.5, 2.6.1.57, 2.6.1.9), encoded by (Bordetella_hinzii_F582__.RAST.CDS.2071 or Bordetella_hinzii_F582__.RAST.CDS.2032 or Bordetella_hinzii_F582__.RAST.CDS.1720 or Bordetella_hinzii_F582__.RAST.CDS.4616 or Bordetella_hinzii_F582__.RAST.CDS.406 or Bordetella_hinzii_F582__.RAST.CDS.472) or (Bordetella_hinzii_F582__.RAST.CDS.3063 and (Bordetella_hinzii_F582__.RAST.CDS.4463 or Bordetella_hinzii_F582__.RAST.CDS.3418)).
- NADP+ + Prephenate -> 3-(4-hydroxyphenyl)pyruvate + CO2 + NADPH in the cytosol. PrephenateNADP+ oxidoreductase(decarboxylating) (EC 1.3.1.13), encoded by Bordetella_hinzii_F582__.RAST.CDS.3062.

Genes: Bordetella_hinzii_F582__.RAST.CDS.3933, Bordetella_hinzii_F582__.RAST.CDS.805, Bordetella_hinzii_F582__.RAST.CDS.3062, Bordetella_hinzii_F582__.RAST.CDS.2071, Bordetella_hinzii_F582__.RAST.CDS.2032, Bordetella_hinzii_F582__.RAST.CDS.1720, Bordetella_hinzii_F582__.RAST.CDS.4616, Bordetella_hinzii_F582__.RAST.CDS.406, Bordetella_hinzii_F582__.RAST.CDS.472, Bordetella_hinzii_F582__.RAST.CDS.3063, Bordetella_hinzii_F582__.RAST.CDS.4463, Bordetella_hinzii_F582__.RAST.CDS.3418